Fatty acids biosynthesis in Lysinibacter HNR

Genome GCF_029760935.1 (Actinomycetota); 11 of 15 orthologous groups present.

- AccA, Acetyl-CoA carboxylase alpha subunit (COG0825; EC 6.4.1.2): FrondiHNR_RS02535 (WP_279353677.1, 504 aa)
- AccD, Acetyl-CoA carboxylase beta subunit (COG0777; EC 6.4.1.2): FrondiHNR_RS02535 (WP_279353677.1, 504 aa)
- FabD, Malonyl CoA-acyl carrier protein transacylase (COG0331; EC 2.3.1.39): FrondiHNR_RS06500 (WP_279354421.1, 312 aa)
- FabH, 3-oxoacyl-[acyl-carrier-protein] synthase III (COG0332; EC 2.3.1.41;EC 2.3.1.180): FrondiHNR_RS06495 (WP_279354420.1, 331 aa)
- FabG, 3-oxoacyl-[acyl-carrier-protein] reductase (COG1028; EC 1.1.1.100): FrondiHNR_RS00170 (WP_279353240.1, 282 aa), FrondiHNR_RS00595 (WP_279353320.1, 287 aa), FrondiHNR_RS00735 (WP_279353348.1, 250 aa), FrondiHNR_RS00985 (WP_279353396.1, 258 aa), FrondiHNR_RS01775 (WP_279353538.1, 678 aa), FrondiHNR_RS01885 (WP_279353555.1, 232 aa), FrondiHNR_RS02375 (WP_279353647.1, 250 aa), FrondiHNR_RS04350 (WP_279354025.1, 491 aa), FrondiHNR_RS06430 (WP_279354409.1, 251 aa), FrondiHNR_RS06810 (WP_279352033.1, 236 aa), FrondiHNR_RS06960 (WP_279352062.1, 254 aa), FrondiHNR_RS07465 (WP_279352160.1, 255 aa), FrondiHNR_RS07495 (WP_279352166.1, 257 aa), FrondiHNR_RS12315 (WP_279353068.1, 262 aa)
- FabB, 3-oxoacyl-[acyl-carrier-protein] synthase (COG0304; EC 2.3.1.41): FrondiHNR_RS06485 (WP_279354418.1, 409 aa)
- PaaJ, Acetyl-CoA acetyltransferase (COG0183; EC 2.3.1.9): FrondiHNR_RS02945 (WP_279353754.1, 405 aa), FrondiHNR_RS07450 (WP_279352157.1, 404 aa), FrondiHNR_RS10555 (WP_279352726.1, 374 aa)
- FadB, 3-hydroxyacyl-CoA dehydrogenase (COG1250; EC 1.1.1.35): FrondiHNR_RS02950 (WP_279353755.1, 754 aa), FrondiHNR_RS07455 (WP_279352158.1, 725 aa)
- CaiD, Enoyl-CoA hydratase/carnithine racemase (COG1024; EC 4.2.1.17;EC 4.2.1.149): FrondiHNR_RS02950 (WP_279353755.1, 754 aa), FrondiHNR_RS07455 (WP_279352158.1, 725 aa)
- CaiA, Acyl-CoA dehydrogenase (COG1960; EC 1.3.99.-): FrondiHNR_RS02675 (WP_279353703.1, 693 aa), FrondiHNR_RS10345 (WP_279354534.1, 381 aa), FrondiHNR_RS10930 (WP_279352796.1, 389 aa), FrondiHNR_RS11225 (WP_279352862.1, 393 aa), FrondiHNR_RS12800 (WP_279353153.1, 568 aa)
- AcpP, Acyl carrier protein (COG0236): FrondiHNR_RS06490 (WP_279354419.1, 82 aa)
Not found in this genome: AccB (COG0511), AccC (COG0439), FabA (COG0764), FabI (COG0623)
